Tetrahydrobiopterin metabolism in Shewanella woodyi ATCC 51908
Subsystem of AGORA2 Shewanella woodyi ATCC 51908, a genome-scale metabolic model of Shewanella woodyi ATCC 51908, version 2.01. It holds 4 reactions and 4 genes.

reaction | equation | compartment | EC | gene rule | PMID
GTP Cyclohydrolase I | GTP + H2O -> 7,8-dihydroneopterin 3-triphosphate(4-) + Formate + H+ | cytosol | 3.5.4.16 | Shewanella_woodyi_ATCC_51908__.RAST.CDS.4822 | -
Tetrahydrobiopterin-4A-Carbinolamine Dehydratase | 4a-hydroxytetrahydrobiopterin -> 6,7-dihydrobiopterin + H2O | cytosol | - | Shewanella_woodyi_ATCC_51908__.RAST.CDS.1827 | -
6, 7-Dihydropteridine Reductase | 6,7-dihydrobiopterin + H+ + NADH -> NAD+ + 5,6,7,8-tetrahydrobiopterin | cytosol | 1.5.1.34 | Shewanella_woodyi_ATCC_51908__.RAST.CDS.2606 or Shewanella_woodyi_ATCC_51908__.RAST.CDS.1198 | -
NADPH:6, 7-Dihydropteridine Oxidoreductase Ec:1.5.1.34 | 6,7-dihydrobiopterin + H+ + NADPH -> NADP+ + 5,6,7,8-tetrahydrobiopterin | cytosol | - | Shewanella_woodyi_ATCC_51908__.RAST.CDS.1198 or Shewanella_woodyi_ATCC_51908__.RAST.CDS.2606 | -